EMBL GEMs Actinomadura rubrobrunea NBRC 15275: Transport, Outer Membrane
Organism: Actinomadura rubrobrunea NBRC 15275
19 reactions and 2 genes.
The model file names no subsystems; reactions are grouped by the subsystem or pathway that their identifiers have in BiGG, VMH, KEGG or MetaCyc, so a group may be only a fragment of its pathway.

- 2-Dehydro-D-gluconate [extracellular space] ⇌ 2-Dehydro-D-gluconate [periplasm]. Ketogluconate transport via diffusion  extracellular to periplasm, no gene assigned.
- 3,4-Dihydroxybenzoate [extracellular space] ⇌ 3,4-Dihydroxybenzoate [periplasm]. 3,4DHBZt2, no gene assigned.
- 4-Hydroxybenzaldehyde [extracellular space] ⇌ 4-Hydroxybenzaldehyde [periplasm]. 4-hydroxybenzaldehyde transport via diffusion (extracellular to periplasm), encoded by WP_083951448.1.
- 4-Hydroxybenzoate [extracellular space] ⇌ 4-Hydroxybenzoate [periplasm]. 4-Hydroxybenzoate transport (extracellular), encoded by WP_083951448.1.
- Arsenate [extracellular space] ⇌ Arsenate [periplasm]. Arsenate transporter (extracellular to periplasm), encoded by WP_083951448.1.
- Benzaldehyde [periplasm] ⇌ Benzaldehyde [extracellular space]. Benzaldehyde transport via diffusion (Extra-organism to periplasm), encoded by WP_083951448.1.
- Benzoate [extracellular space] ⇌ Benzoate [periplasm]. Benzoate transport via diffusion (extracellular to periplasm), encoded by WP_083951448.1.
- Deoxyadenosine [extracellular space] ⇌ Deoxyadenosine [periplasm]. Deoxyadenosine transport via diffusion (extracellular to periplasm), no gene assigned.
- Deoxycytidine [extracellular space] ⇌ Deoxycytidine [periplasm]. Deoxycytidine transport via diffusion (extracellular to periplasm), no gene assigned.
- Dodecanoate (n-C12:0) [extracellular space] → Dodecanoate (n-C12:0) [periplasm]. Fatty acid (dodecanoate) transport via facilitated irreversible diffusion (extracellular to periplasm), no gene assigned.
- Guanine [extracellular space] ⇌ Guanine [periplasm]. Guanine transport via diffusion (extracellular to periplasm), encoded by WP_083951448.1.
- 4-Hydroxyphenylacetate [extracellular space] ⇌ 4-Hydroxyphenylacetate [periplasm]. 4-hydroxyphenylacetate transport via diffusion (extracellular to periplasm), encoded by WP_067909754.1.
- Isobutyrate [extracellular space] ⇌ Isobutyrate [periplasm]. Isobutyrate transport via diffusion (extracellular to periplasm), encoded by WP_083951448.1.
- Octadecenoate (n-C18:1) [extracellular space] → Octadecenoate (n-C18:1) [periplasm]. Octadecenoate (n-C18:1) transport via facilitated irreversible diffusion (extracellular to periplasm), no gene assigned.
- Oxalate [extracellular space] ⇌ Oxalate [periplasm]. Oxalate:Formate antiporter (extracellular to periplasm), encoded by WP_083951448.1.
- Protoheme [periplasm] → Protoheme [extracellular space]. Protoheme transport irreversible out via diffusion (periplasm to extracellular), no gene assigned.
- Toluene [extracellular space] ⇌ Toluene [periplasm]. Toluene  outer membrane porin transport, encoded by WP_083951448.1.
- Tetradecanoate (n-C14:0) [extracellular space] → Tetradecanoate (n-C14:0) [periplasm]. Tetradecanoate transport via facilitated irreversible diffusion (extracellular to periplasm), no gene assigned.
- Vanillin [extracellular space] ⇌ Vanillin [periplasm]. Vanillin transport via diffusion  extracellular to periplasm, no gene assigned.